BEX2
Organism: Homo sapiens
Evidence: text mining, prediction, high-throughput screens or automatic expansion of pathway diagrams; not curated as such by hand
Identifier: Q9BXY8
Protein name: Protein BEX2

Text-mined or predicted regulation:
LMO2 (Rhombotin-2) induces transcription of BEX2 [ExTRI; PMID 16314316]
RELA (Transcription factor p65) induces transcription of BEX2 [ExTRI; PMID 20482821]